L-valine degradation in Pseudomonas cavernicola

Class: Amino-acid degradation. Proteins placed by automatic annotation (unreviewed entries).

Member: 3-hydroxyisobutyrate dehydrogenase (EC 1.1.1.31). Genes: mmsB (D3879_13635, A0A418XP20)
  3-hydroxy-2-methylpropanoate + NAD(+) = 2-methyl-3-oxopropanoate + NADH + H(+) [RHEA:17681]
